Organism: Brachypodius melanocephalos. Proteins placed by automatic annotation (unreviewed entries).

Sub-pathway: selenocysteinyl-tRNA(Sec) from L-seryl-tRNA(Sec) (archaeal/eukaryal route)
Step 2 of 2: O-phospho-L-seryl-tRNA(Sec):L-selenocysteinyl-tRNA synthase (EC 2.9.1.2). Genes: Sepsecs (BRAATR_R06615, A0A7K7MHE8)
  O-phospho-L-seryl-tRNA(Sec) + selenophosphate + H2O = L-selenocysteinyl-tRNA(Sec) + 2 phosphate [RHEA:25041]

Pathway: selenocysteinyl-tRNA(Sec) biosynthesis (aminoacyl-trna biosynthesis) in Brachypodius melanocephalos.
